KDO(2)-lipid A biosynthesis in Methylophilales bacterium MBRS-H7

Class: Glycolipid biosynthesis. Proteins placed by automatic annotation (unreviewed entries).

Other members. Genes: acpP (VI33_07135, A0A0H4J3U1)
